Protoheme biosynthesis in Chryseobacterium luteum

Class: Porphyrin-containing compound metabolism. Proteins placed by automatic annotation (unreviewed entries).

Sub-pathway: protoheme from protoporphyrin-IX
Step 1 of 1: protoporphyrin ferrochelatase (EC 4.98.1.1); coproporphyrin ferrochelatase (EC 4.99.1.9). Genes: hemH (IX38_05275, A0A085ZWM5)
  heme b + 2 H(+) = protoporphyrin IX + Fe(2+) [RHEA:22584]
  Fe-coproporphyrin III + 2 H(+) = coproporphyrin III + Fe(2+) [RHEA:49572]
